A KEGG organism pathway
Organism: Streptococcus dentalis (Prokaryotes > Bacteria > Bacilli > Streptococcus)
Genes are placed on KEGG's reference pathway by orthology. The organism may not use every step.

[Genes]
- SM121_02935: 5-formyltetrahydrofolate cyclo-ligase [K01934; EC 6.3.3.2]
- SM121_06600: dihydrofolate reductase [K00287; EC 1.5.1.3]
- glyA (SM121_06905): (GenBank) serine hydroxymethyltransferase [K00600; EC 2.1.2.1]
- SM121_06590: thymidylate synthase [K00560; EC 2.1.1.45]

The pathway described above: Folate transport and metabolism - Streptococcus dentalis
KEGG pathway sden04981
Class: Organismal Systems > Digestive system
